Biotin biosynthesis in Veillonella dispar ATCC 17748

Class: Cofactor biosynthesis. Proteins placed by automatic annotation (unreviewed entries).

Sub-pathway: 7,8-diaminononanoate from 8-amino-7-oxononanoate (SAM route)
Step 1 of 1: adenosylmethionine--8-amino-7-oxononanoate transaminase (EC 2.6.1.62). Genes: bioA (VEIDISOL_01788, C4FS98)
  (8S)-8-amino-7-oxononanoate + S-adenosyl-L-methionine = S-adenosyl-4-methylsulfanyl-2-oxobutanoate + (7R,8S)-7,8-diammoniononanoate [RHEA:16861]

Sub-pathway: biotin from 7,8-diaminononanoate
Step 1 of 2: dethiobiotin synthase (EC 6.3.3.3). Genes: bioD (VEIDISOL_01787, C4FS97)
  (7R,8S)-7,8-diammoniononanoate + CO2 + ATP = (4R,5S)-dethiobiotin + ADP + phosphate + 3 H(+) [RHEA:15805]
  (7R,8S)-8-amino-7-(carboxyamino)nonanoate + ATP = (4R,5S)-dethiobiotin + ADP + phosphate + H(+) [RHEA:63684]
Step 2 of 2: biotin synthase (EC 2.8.1.6). Genes: bioB (VEIDISOL_01766, C4FS76)
  (4R,5S)-dethiobiotin + (sulfur carrier)-SH + 2 reduced [2Fe-2S]-[ferredoxin] + 2 S-adenosyl-L-methionine = (sulfur carrier)-H + biotin + 2 5'-deoxyadenosine + 2 L-methionine + 2 oxidized [2Fe-2S]-[ferredoxin] [RHEA:22060]

Not placed at a step:
Member: 8-amino-7-oxononanoate synthase (EC 2.3.1.47). Genes: bioF (VEIDISOL_01039, C4FQH2)
  6-carboxyhexanoyl-[ACP] + L-alanine + H(+) = (8S)-8-amino-7-oxononanoate + holo-[ACP] + CO2 [RHEA:42288]
